Organism: Albibacterium bauzanense. Proteins placed by automatic annotation (unreviewed entries).

Member: gamma-glutamyltransferase (EC 2.3.2.2); glutathione gamma-glutamate hydrolase (EC 3.4.19.13). Genes: C8N28_2168 (A0A4R1LVV2)
  an N-terminal (5-L-glutamyl)-[peptide] + an alpha-amino acid = 5-L-glutamyl amino acid + an N-terminal L-alpha-aminoacyl-[peptide] [RHEA:23904]
  an S-substituted glutathione + H2O = an S-substituted L-cysteinylglycine + L-glutamate [RHEA:59468]
  glutathione + H2O = L-cysteinylglycine + L-glutamate [RHEA:28807]

Pathway: glutathione metabolism (sulfur metabolism) in Albibacterium bauzanense.
